Isopentenyl diphosphate biosynthesis via DXP pathway in Treponema primitia ZAS-2

Class: Isoprenoid biosynthesis. Proteins placed by automatic annotation (unreviewed entries).

Sub-pathway: isopentenyl diphosphate from 1-deoxy-D-xylulose 5-phosphate
Step 1 of 6: 1-deoxy-D-xylulose-5-phosphate reductoisomerase (EC 1.1.1.267). Genes: dxr (TREPR_2675, F5YR60)
  2-C-methyl-D-erythritol 4-phosphate + NADP(+) = 1-deoxy-D-xylulose 5-phosphate + NADPH + H(+) [RHEA:13717]
Step 3 of 6: 4-(cytidine 5'-diphospho)-2-C-methyl-D-erythritol kinase (EC 2.7.1.148). Genes: ispE (TREPR_1209, F5YGS1)
  4-CDP-2-C-methyl-D-erythritol + ATP = 4-CDP-2-C-methyl-D-erythritol 2-phosphate + ADP + H(+) [RHEA:18437]
Step 4 of 6: 2-C-methyl-D-erythritol 2,4-cyclodiphosphate synthase (EC 4.6.1.12). Genes: ispF (TREPR_1025, F5YHQ1)
  4-CDP-2-C-methyl-D-erythritol 2-phosphate = 2-C-methyl-D-erythritol 2,4-cyclic diphosphate + CMP [RHEA:23864]
Step 5 of 6: (E)-4-hydroxy-3-methylbut-2-enyl-diphosphate synthase (flavodoxin) (EC 1.17.7.3). Genes: ispG (TREPR_2651, F5YR82)
  (2E)-4-hydroxy-3-methylbut-2-enyl diphosphate + oxidized [flavodoxin] + H2O + 2 H(+) = 2-C-methyl-D-erythritol 2,4-cyclic diphosphate + reduced [flavodoxin] [RHEA:43604]
Step 6 of 6: 4-hydroxy-3-methylbut-2-enyl diphosphate reductase (EC 1.17.7.4). Genes: ispH (TREPR_1548, F5YPF2)
  isopentenyl diphosphate + 2 oxidized [2Fe-2S]-[ferredoxin] + H2O = (2E)-4-hydroxy-3-methylbut-2-enyl diphosphate + 2 reduced [2Fe-2S]-[ferredoxin] + 2 H(+) [RHEA:24488]
  dimethylallyl diphosphate + 2 oxidized [2Fe-2S]-[ferredoxin] + H2O = (2E)-4-hydroxy-3-methylbut-2-enyl diphosphate + 2 reduced [2Fe-2S]-[ferredoxin] + 2 H(+) [RHEA:24825]
